L-threonine degradation via oxydo-reductase pathway in Marinicauda pacifica

Class: Amino-acid degradation. Proteins placed by automatic annotation (unreviewed entries).

Sub-pathway: glycine from L-threonine
Step 2 of 2: glycine C-acetyltransferase (EC 2.3.1.29). Genes: kbl (E5162_04950, A0A4S2HFD9)
  glycine + acetyl-CoA = (2S)-2-amino-3-oxobutanoate + CoA [RHEA:20736]
